A KEGG organism pathway
Organism: Luteimonas yindakuii (Prokaryotes > Bacteria > other Gammaproteobacteria > Luteimonas)
Derived from the reference map by orthology, which does not show that the pathway is active here.

[Reaction sequence 1]
1) D-Glucose 1-phosphate => dTDP-glucose. dTTP + D-Glucose 1-phosphate <=> Diphosphate + dTDP-glucose (R02328, EC 2.7.7.24). Catalysed by glucose-1-phosphate thymidylyltransferase: rfbA (E5843_03600).
2) dTDP-glucose => dTDP-4-oxo-6-deoxy-D-glucose. dTDP-glucose <=> dTDP-4-oxo-6-deoxy-D-glucose + H2O (R06513, EC 4.2.1.46). Catalysed by dTDP-glucose 4,6-dehydratase: rfbB (E5843_03595).
3) dTDP-4-oxo-6-deoxy-D-glucose <=> dTDP-4-dehydro-beta-L-rhamnose (R06514, EC 5.1.3.13). Catalysed by dTDP-4-dehydrorhamnose 3,5-epimerase: rfbC (E5843_03605).
4) dTDP-4-dehydro-beta-L-rhamnose => dTDP-L-rhamnose. dTDP-L-rhamnose + NADP+ <=> dTDP-4-dehydro-beta-L-rhamnose + NADPH + H+ (R02777, EC 1.1.1.133). Catalysed by dTDP-4-dehydrorhamnose reductase: rfbD (E5843_03610), E5843_02770.

[Further reactions]
  D-Glucose 1-phosphate <=> D-Glucose 6-phosphate (R08639, EC 5.4.2.2). Catalysed by phosphomannomutase / phosphoglucomutase: E5843_01305.
  1D-myo-Inositol 3-phosphate => myo-Inositol. 1D-myo-Inositol 3-phosphate + H2O <=> myo-Inositol + Orthophosphate (R01187, EC 3.1.3.25). Catalysed by myo-inositol-1(or 4)-monophosphatase: E5843_09700.
  D-Glucose => D-Glucose 6-phosphate. ATP + D-Glucose <=> ADP + D-Glucose 6-phosphate (R00299, EC 2.7.1.2). Catalysed by glucokinase: glk (E5843_08900).

This pathway is Streptomycin biosynthesis - Luteimonas yindakuii.
KEGG pathway lus00521
Class: Metabolism > Biosynthesis of other secondary metabolites

[Modules complete in this genome]
  dTDP-L-Rha biosynthesis, Glc-1P => dTDP-L-Rha (M00793)
